Naphthalene degradation - Obesumbacterium proteus
KEGG pathway opo00626
Organism: Obesumbacterium proteus (Prokaryotes > Bacteria > Enterobacteria > Obesumbacterium)
Projected from a reference pathway through KEGG orthologs, so not all of it need apply to this organism.
Class: Metabolism > Xenobiotics biodegradation and metabolism

## Reactions
- 1-Hydroxymethylnaphthalene => 1-Naphthaldehyde. 1-Hydroxymethylnaphthalene + NAD+ <=> 1-Naphthaldehyde + NADH + H+ (R06917, EC 1.1.1.1). Catalysed by S-(hydroxymethyl)glutathione dehydrogenase / alcohol dehydrogenase: DSM2777_12720; acetaldehyde dehydrogenase / alcohol dehydrogenase: DSM2777_17350; alcohol dehydrogenase: DSM2777_07930, DSM2777_11430.
- (2-Naphthyl)methanol => 2-Naphthaldehyde. (2-Naphthyl)methanol + NAD+ <=> 2-Naphthaldehyde + NADH + H+ (R06927, EC 1.1.1.1). Catalysed by S-(hydroxymethyl)glutathione dehydrogenase / alcohol dehydrogenase: DSM2777_12720; acetaldehyde dehydrogenase / alcohol dehydrogenase: DSM2777_17350; alcohol dehydrogenase: DSM2777_07930, DSM2777_11430.
